Organism: Oryza sativa Kitaake
Source: MapMan bin assignment (PLAZA 5.0)

Genes assigned to this bin (1):
- OsKitaake04g253300

MapMan bin: Protein modification > glycosylation > N-linked glycosylation > complex N-glycan maturation > class-I alpha-mannosidase I
Identifier: 18.1.1.6.3
Parent bin: Protein modification > glycosylation > N-linked glycosylation > complex N-glycan maturation
